RNA processing > RNA modification > N6-threonylcarbamoylation > KEOPS/EKC threonylcarbamoyl-AMP synthase complex > component KAE1
Oryza sativa ssp. japonica, MapMan bin assignment (PLAZA 5.0)

Identifier: 16.5.2.2.1
Parent bin: RNA processing > RNA modification > N6-threonylcarbamoylation > KEOPS/EKC threonylcarbamoyl-AMP synthase complex

Genes assigned to this bin (1):
- LOC4338033 (uncharacterized LOC4338033)
